# Lipid metabolism > glycerolipid biosynthesis > phosphatidate > mitochondrial lysophosphatidate biosynthesis > glycerol-3-phosphate acyltransferase (GPAT1-3)

Organism: Schrenkiella parvula
Source: MapMan bin assignment (PLAZA 5.0)

Genes assigned to this bin (3):
- Sp1g01470
- Sp1g05280
- Sp6g01830

Identifier: 5.2.1.3.1
Parent bin: Lipid metabolism > glycerolipid biosynthesis > phosphatidate > mitochondrial lysophosphatidate biosynthesis
